D-Glutamine and D-glutamate metabolism in Coprococcus hominis (ex Arizal et al. 2022)
Subsystem of 2763670.3 (emmamglass/ProbioticsAndWomensHealth), a genome-scale metabolic model of Coprococcus hominis (ex Arizal et al. 2022). It holds 4 reactions and 4 genes.
The model file names no subsystems; reactions are grouped by the subsystem or pathway that their identifiers have in BiGG, VMH, KEGG or MetaCyc, so a group may be only a fragment of its pathway.
Gene identifiers with a prefix, such as hht:F506_08165, appear to be sequence matches in KEGG and can belong to other species.

- D-Glutamine + H2O => D-Glutamate + NH3 in the cytosol. D-Glutamine amidohydrolase (EC 3.5.1.2, 3.5.1.35, 3.5.1.38), encoded by hht:F506_08165.
- UDP-N-acetylmuramoyl-L-alanine + ATP + D-Glutamate => UDP-N-acetylmuramoyl-L-alanyl-D-glutamate + ADP + Phosphate + H+ in the cytosol. UDP-N-acetylmuramoyl-L-alanine:D-glutamate ligase(ADP-forming) (EC 6.3.2.9), encoded by coo:CCU_01130.
- L-Glutamate <=> D-Glutamate in the cytosol. Glutamate Racemase (EC 5.1.1.3), encoded by erm:EYR00_07030.
- UDP-MurNAc + ATP + L-Alanine => ADP + Phosphate + H+ + UDP-N-acetylmuramoyl-L-alanine in the cytosol. UDP-N-acetylmuramate:L-alanine ligase (ADP-forming) (EC 6.3.2.8), encoded by coo:CCU_21210.

Genes: hht:F506_08165, coo:CCU_01130, erm:EYR00_07030, coo:CCU_21210